Lateral root development

Organism: Picea abies
Source: Plant Reactome R-PAB-9030693; GO: lateral root development (GO:0048527)

Inferred computationally, by protein orthology, from the curated rice pathway; names of forms and residue numbers follow that pathway's proteins.

Part of: Root structure development
Sub-pathways:
- Lateral root initiation

Participating genes (sub-pathways included) (12): MA_10430843g0010, MA_10430843g0020, MA_10431093g0030, MA_121693g0010, MA_12760g0020, MA_14836g0010, MA_15842g0010, MA_478811g0010, MA_53529g0010, MA_608803g0010, MA_62134g0010, MA_92309g0010